Organism: Marchantia polymorpha
Source: MapMan bin assignment (PLAZA 5.0)

Genes assigned to this bin (1):
- Mapoly0005s0206

MapMan bin: Lipid metabolism > fatty acid biosynthesis > acetyl-CoA generation > plastidial pyruvate dehydrogenase complex > E1 pyruvate dehydrogenase subcomplex > subunit alpha
Identifier: 5.1.2.2.1.1
Parent bin: Lipid metabolism > fatty acid biosynthesis > acetyl-CoA generation > plastidial pyruvate dehydrogenase complex > E1 pyruvate dehydrogenase subcomplex
